Organism: Digitaria exilis
Source: MapMan bin assignment (PLAZA 5.0)

Genes assigned to this bin (3):
- Dexi9A01G0041330
- Dexi9B01G0017740
- Dexi9B01G0040490

MapMan bin: Protein homeostasis > autophagy > phagophore expansion > membrane shuttling > ATG9-2-18 membrane-recruiting complex > component ATG9
Identifier: 19.3.3.5.1.1
Parent bin: Protein homeostasis > autophagy > phagophore expansion > membrane shuttling > ATG9-2-18 membrane-recruiting complex
